Carbon fixation pathways in prokaryotes - Bulleidia sp. zg-1006
KEGG pathway bull00720
Organism: Bulleidia sp. zg-1006 (Prokaryotes > Bacteria > other Bacillota > Bulleidia)
The steps and any description are KEGG's general ones. This genome's genes are matched to them by orthology.
Class: Metabolism > Energy metabolism

## Phosphate acetyltransferase-acetate kinase pathway, acetyl-CoA => acetate (module M00579, complete in this genome)
(1) Acetyl-CoA <=> Acetyl phosphate. Acetyl-CoA + Orthophosphate <=> CoA + Acetyl phosphate (R00230, EC 2.3.1.8). Catalysed by phosphate acetyltransferase: pta (JOS54_04845).
(2) Acetyl phosphate <=> Acetate. ATP + Acetate <=> ADP + Acetyl phosphate (R00315, EC 2.7.2.1). Catalysed by acetate kinase: JOS54_03410.

## Further reactions
- Acetyl-CoA => Pyruvate. 2 Reduced ferredoxin + Acetyl-CoA + CO2 + 2 H+ <=> 2 Oxidized ferredoxin + Pyruvate + CoA (R01196, EC 1.2.7.1). Catalysed by pyruvate-ferredoxin/flavodoxin oxidoreductase: nifJ (JOS54_04560).
- Acetyl-CoA => Pyruvate. Pyruvate + CoA + Oxidized flavodoxin <=> Acetyl-CoA + CO2 + Reduced flavodoxin (R10866, EC 1.2.8.1). Catalysed by pyruvate-ferredoxin/flavodoxin oxidoreductase: nifJ.
- Pyruvate => Phosphoenolpyruvate. ATP + Pyruvate + Orthophosphate <=> AMP + Phosphoenolpyruvate + Diphosphate (R00206, EC 2.7.9.1). Catalysed by pyruvate, orthophosphate dikinase: JOS54_03015.
- Formate + Tetrahydrofolate => 10-Formyltetrahydrofolate. Tetrahydrofolate + Formate + ATP <=> ADP + Orthophosphate + 10-Formyltetrahydrofolate (R00943, EC 6.3.4.3). Catalysed by formate--tetrahydrofolate ligase: JOS54_00065.
- 10-Formyltetrahydrofolate => 5,10-Methenyltetrahydrofolate. 5,10-Methenyltetrahydrofolate + H2O <=> 10-Formyltetrahydrofolate + H+ (R01655, EC 3.5.4.9). Catalysed by methylenetetrahydrofolate dehydrogenase (NADP+) / methenyltetrahydrofolate cyclohydrolase: folD (JOS54_01320).
- 5,10-Methenyltetrahydrofolate => 5,10-Methylenetetrahydrofolate. 5,10-Methylenetetrahydrofolate + NADP+ <=> 5,10-Methenyltetrahydrofolate + NADPH (R01220, EC 1.5.1.5). Catalysed by methylenetetrahydrofolate dehydrogenase (NADP+) / methenyltetrahydrofolate cyclohydrolase: folD.

## Modules complete in this genome
- Phosphate acetyltransferase-acetate kinase pathway, acetyl-CoA => acetate (M00579)
